One subsystem of Path2Models BMID000000142840, a genome-scale metabolic model of Puccinia graminis f. sp. tritici (strain CRL 75-36-700-3 / race SCCL): 11 reactions and 10 genes.
The model assigns no subsystems; reactions are grouped by the KEGG pathway of their KEGG reaction, so a group may be only a fragment of its pathway. Arrows are two-way because the pipeline did not curate directions.

1. R07763, EC 1.1.1.100
   H(+) + 3-Oxostearoyl-[acp] + NADPH <-> 3-Hydroxyoctadecanoyl-[acp] + NADP(+)  (intracellular)
   Genes: PGTG_02645 or PGTG_05352

2. R07759, EC 1.1.1.-, 1.1.1.211, 1.1.1.330
   H(+) + 3-oxooctadecanoyl-CoA(4-) + NADPH <-> 3-hydroxyoctadecanoyl-CoA(4-) + NADP(+)  (intracellular)
   Genes: PGTG_02645 or PGTG_05352

3. R07761, EC 1.3.1.-, 1.3.1.38
   H(+) + NADPH + trans-2-octadecenoyl-CoA(4-) <-> stearoyl-CoA(4-) + NADP(+)  (intracellular)
   Genes: PGTG_02971

4. steroyl-CoA,hydrogen-donor:oxygen oxidoreductase, EC 1.14.19.1
   2 H(+) + 2 ferrocytochrome b5 + stearoyl-CoA(4-) + dioxygen <-> 2 ferricytochrome b5 + 2 H2O + oleoyl-CoA(4-)  (intracellular)
   Genes: PGTG_07540

5. R07950, EC 1.3.3.6
   FAD + (6Z,9Z,12Z,15Z,18Z)-Tetracosapentaenoyl-CoA <-> FADH2 + (2E,6Z,9Z,12Z,15Z,18Z)-Tetracosahexa-2,6,9,12,15,18-enoyl-CoA  (intracellular)
   Genes: PGTG_00655 or PGTG_06197

6. R07758, EC 2.3.1.199
   H(+) + malonyl-CoA(5-) + palmitoyl-CoA <-> CoA + CO(2) + 3-oxooctadecanoyl-CoA(4-)  (intracellular)
   Genes: PGTG_05274

7. R07762, EC 2.3.1.179, 2.3.1.199, 2.3.1.41
   CO(2) + 3-Oxostearoyl-[acp] + holo-[acyl-carrier protein] <-> carboxyacetyl-[acyl-carrier protein] + palmitoyl-[acyl-carrier protein]  (intracellular)
   Genes: PGTG_05274

8. R07765, EC 1.3.1.93
   H(+) + NADH(2-) + (2E)-Octadecenoyl-[acp] <-> Octadecanoyl-[acyl-carrier protein] + NAD(+)  (intracellular)
   Genes: PGTG_02971

9. Acyl-[acyl-carrier-protein],hydrogen-donor:oxygen oxidoreductase, EC 1.14.19.2
   Oleoyl-[acyl-carrier protein] + 2 H2O + an oxidized electron acceptor <-> Octadecanoyl-[acyl-carrier protein] + AH2 + dioxygen  (intracellular)
   Genes: PGTG_07540

10. R07934, EC 1.3.3.6
   FAD + (6Z,9Z,12Z,15Z,18Z,21Z)-Tetracosahexaenoyl-CoA <-> FADH2 + (2E,6Z,9Z,12Z,15Z,18Z,21Z)-Tetracosahepta-2,6,9,12,15,18,21-enoyl- CoA  (intracellular)
   Genes: PGTG_00655 or PGTG_06197

11. Palmitoyl-CoA hydrolase, EC 3.1.2.2, 3.1.2.22
   H2O + palmitoyl-CoA <-> H(+) + palmitate + CoA  (intracellular)
   Genes: PGTG_17404 or PGTG_17493 or PGTG_17842

Subsystem: Biosynthesis of unsaturated fatty acids